Pathway: Chloroalkane and chloroalkene degradation - Marilutibacter maris
KEGG pathway lmb00625
Organism: Marilutibacter maris (Prokaryotes > Bacteria > other Gammaproteobacteria > Marilutibacter)
Genes are placed on KEGG's reference pathway by orthology. The organism may not use every step.
Class: Metabolism > Xenobiotics biodegradation and metabolism

Reactions
* 1,2-Dichloroethane => 2-Chloroethanol. 1,2-Dichloroethane + H2O <=> 2-Chloroethanol + Hydrochloric acid (R05284, EC 3.8.1.5). Catalysed by haloalkane dehalogenase: C9I47_2934.
* trans-1,3-Dichloropropene => trans-3-Chloro-2-propene-1-ol. trans-1,3-Dichloropropene + H2O <=> trans-3-Chloro-2-propene-1-ol + Hydrochloric acid (R05367, EC 3.8.1.5). Catalysed by haloalkane dehalogenase: C9I47_2934.
* trans-3-Chloro-2-propene-1-ol => trans-3-Chloroallyl aldehyde. trans-3-Chloro-2-propene-1-ol + NAD+ <=> trans-3-Chloroallyl aldehyde + NADH + H+ (R05233, EC 1.1.1.1). Catalysed by S-(hydroxymethyl)glutathione dehydrogenase / alcohol dehydrogenase: C9I47_3000.
* cis-1,3-Dichloropropene => cis-3-Chloro-2-propene-1-ol. cis-1,3-Dichloropropene + H2O <=> cis-3-Chloro-2-propene-1-ol + Hydrochloric acid (R05368, EC 3.8.1.5). Catalysed by haloalkane dehalogenase: C9I47_2934.
* cis-3-Chloro-2-propene-1-ol => cis-3-Chloroallyl aldehyde. cis-3-Chloro-2-propene-1-ol + NAD+ <=> cis-3-Chloroallyl aldehyde + NADH + H+ (R05234, EC 1.1.1.1). Catalysed by S-(hydroxymethyl)glutathione dehydrogenase / alcohol dehydrogenase: C9I47_3000.
